# Tryptophan metabolism - Streptomyces koyangensis
KEGG pathway sky00380
Organism: Streptomyces koyangensis (Prokaryotes > Bacteria > Actinomycetota > Streptomyces)
Derived from the reference map by orthology, which does not show that the pathway is active here.
Class: Metabolism > Amino acid metabolism

Reactions
L-Tryptophan => L-Formylkynurenine. L-Tryptophan + Oxygen <=> L-Formylkynurenine (R00678, EC 1.13.11.11). Catalysed by tryptophan 2,3-dioxygenase: D0C37_15430, D0C37_23895, D0C37_31660.
3-Hydroxy-L-kynurenine => 3-Hydroxyanthranilate. 3-Hydroxy-L-kynurenine + H2O <=> 3-Hydroxyanthranilate + L-Alanine (R02668, EC 3.7.1.3). Catalysed by kynureninase: kynU (D0C37_15425).
3-Hydroxyanthranilate => Cinnavalininate. 2 3-Hydroxyanthranilate + 4 Oxygen <=> Cinnavalininate + 2 Superoxide + 2 Hydrogen peroxide + 2 H+ (R02670, EC 1.11.1.6). Catalysed by catalase: D0C37_01045, D0C37_04500, D0C37_09700, D0C37_11465, D0C37_22275, D0C37_24230.
Indole-3-acetaldehyde => Indole-3-acetate. Indole-3-acetaldehyde + NAD+ + H2O <=> Indole-3-acetate + NADH + H+ (R02678, EC 1.2.1.3). Catalysed by aldehyde dehydrogenase (NAD+): D0C37_18780, D0C37_21655.
(Indol-3-yl)acetamide => Indole-3-acetate. (Indol-3-yl)acetamide + H2O <=> Indole-3-acetate + Ammonia (R03096, EC 3.5.1.4). Catalysed by amidase: D0C37_29495.
3-Indoleacetonitrile => Indole-3-acetate. 3-Indoleacetonitrile + 2 H2O <=> Indole-3-acetate + Ammonia (R03093, EC 3.5.5.1). Catalysed by nitrilase: D0C37_08405.
L-Formylkynurenine => Formylanthranilate. L-Formylkynurenine + H2O <=> Formylanthranilate + L-Alanine (R03936, EC 3.7.1.3). Catalysed by kynureninase: kynU.
L-Kynurenine => Anthranilate. L-Kynurenine + H2O <=> Anthranilate + L-Alanine (R00987, EC 3.7.1.3). Catalysed by kynureninase: kynU.
3-Hydroxykynurenamine => 4,8-Dihydroxyquinoline. 3-Hydroxykynurenamine + Oxygen <=> 4,8-Dihydroxyquinoline + Ammonia + Hydrogen peroxide (R04907, EC 1.4.3.4). Catalysed by monoamine oxidase: D0C37_29500.
2-Oxoadipate => Glutaryl-CoA. 2-Oxoadipate + CoA + NAD+ <=> Glutaryl-CoA + CO2 + NADH + H+ (R01933, EC 1.2.1.-). Catalysed by dihydrolipoyl dehydrogenase: lpdA (D0C37_04680), lpdA (D0C37_25360).
Glutaryl-CoA => Crotonoyl-CoA. Glutaryl-CoA + Electron-transferring flavoprotein <=> Crotonoyl-CoA + Reduced electron-transferring flavoprotein + CO2 (R02488, EC 1.3.8.6). Catalysed by glutaryl-CoA dehydrogenase: D0C37_24665.
Crotonoyl-CoA => (S)-3-Hydroxybutanoyl-CoA. (S)-3-Hydroxybutanoyl-CoA <=> Crotonoyl-CoA + H2O (R03026, EC 4.2.1.17). Catalysed by enoyl-CoA hydratase: D0C37_08455; 3-hydroxyacyl-CoA dehydrogenase / enoyl-CoA hydratase / 3-hydroxybutyryl-CoA epimerase: D0C37_03040.
(S)-3-Hydroxybutanoyl-CoA => Acetoacetyl-CoA. (S)-3-Hydroxybutanoyl-CoA + NAD+ <=> Acetoacetyl-CoA + NADH + H+ (R01975, EC 1.1.1.35). Catalysed by 3-hydroxyacyl-CoA dehydrogenase / enoyl-CoA hydratase / 3-hydroxybutyryl-CoA epimerase: D0C37_03040.
Acetoacetyl-CoA => Acetyl-CoA. 2 Acetyl-CoA <=> CoA + Acetoacetyl-CoA (R00238, EC 2.3.1.9). Catalysed by acetyl-CoA C-acetyltransferase: D0C37_02480, D0C37_03045, D0C37_08835, D0C37_11705, D0C37_19565.
5-Hydroxykynurenamine => 4,6-Dihydroxyquinoline. 5-Hydroxykynurenamine + H2O + Oxygen <=> 4,6-Dihydroxyquinoline + Ammonia + Hydrogen peroxide + H2O (R04908, EC 1.4.3.4). Catalysed by monoamine oxidase: D0C37_29500.
Serotonin => 5-Hydroxyindoleacetaldehyde. Serotonin + H2O + Oxygen <=> 5-Hydroxyindoleacetaldehyde + Ammonia + Hydrogen peroxide (R02908, EC 1.4.3.4). Catalysed by monoamine oxidase: D0C37_29500.
5-Hydroxyindoleacetaldehyde => 5-Hydroxyindoleacetate. 5-Hydroxyindoleacetaldehyde + NAD+ + H2O <=> 5-Hydroxyindoleacetate + H+ + NADH (R04903, EC 1.2.1.3). Catalysed by aldehyde dehydrogenase (NAD+): D0C37_18780, D0C37_21655.
Tryptamine => Indole-3-acetaldehyde. Tryptamine + H2O + Oxygen <=> Indole-3-acetaldehyde + Ammonia + Hydrogen peroxide (R02173, EC 1.4.3.4). Catalysed by monoamine oxidase: D0C37_29500.
